A KEGG organism pathway
Organism: Pseudaeromonas aegiceratis (Prokaryotes > Bacteria > other Gammaproteobacteria > Pseudaeromonas)
Genes are placed on KEGG's reference pathway by orthology. The organism may not use every step.

[Reaction sequence 1 (genes listed for only part of it)]
Step 1: Sulfur-carrier protein => Adenylyl-[sulfur-carrier protein]. Reaction R07459. No gene is listed for this step.
Step 2: Adenylyl-[sulfur-carrier protein] => Thiocarboxy-[sulfur-carrier protein]. [Enzyme]-S-sulfanylcysteine + Adenylyl-[sulfur-carrier protein] + Reduced acceptor <=> AMP + Thiocarboxy-[sulfur-carrier protein] + [Enzyme]-cysteine + Acceptor (R07461, EC 2.8.1.4). Catalysed by tRNA uracil 4-sulfurtransferase: thiI (ABHF91_13445).
Step 3: New starting compound: L-Tyrosine => Iminoglycine. L-Tyrosine + S-Adenosyl-L-methionine + Reduced acceptor <=> Iminoglycine + 4-Cresol + 5'-Deoxyadenosine + L-Methionine + Acceptor (R10246, EC 4.1.99.19). Catalysed by 2-iminoacetate synthase: thiH (ABHF91_08735).
Step 4: 1-Deoxy-D-xylulose 5-phosphate + Iminoglycine + Thiocarboxy-[sulfur-carrier protein] => 2-[(2R,5Z)-2-Carboxy-4-methylthiazol-5(2H)-ylidene]ethyl phosphate. 1-Deoxy-D-xylulose 5-phosphate + Iminoglycine + Thiocarboxy-[sulfur-carrier protein] <=> 2-[(2R,5Z)-2-Carboxy-4-methylthiazol-5(2H)-ylidene]ethyl phosphate + Sulfur-carrier protein + 2 H2O (R10247, EC 2.8.1.10). Catalysed by thiazole synthase: ABHF91_08740.
Step 5: 2-[(2R,5Z)-2-Carboxy-4-methylthiazol-5(2H)-ylidene]ethyl phosphate => 2-(2-Carboxy-4-methylthiazol-5-yl)ethyl phosphate. Reaction R09977. No gene is listed for this step.
Step 6: New starting compound: Aminoimidazole ribotide => 4-Amino-2-methyl-5-(phosphooxymethyl)pyrimidine. Aminoimidazole ribotide + S-Adenosyl-L-methionine <=> 4-Amino-2-methyl-5-(phosphooxymethyl)pyrimidine + 5'-Deoxyadenosine + L-Methionine + Formate + CO (R03472, EC 4.1.99.17). Catalysed by phosphomethylpyrimidine synthase: thiC (ABHF91_08760).
Step 7: 4-Amino-2-methyl-5-(phosphooxymethyl)pyrimidine => 4-Amino-5-hydroxymethyl-2-methylpyrimidine diphosphate. ATP + 4-Amino-2-methyl-5-(phosphooxymethyl)pyrimidine <=> ADP + 4-Amino-5-hydroxymethyl-2-methylpyrimidine diphosphate (R04509, EC 2.7.4.7). Catalysed by hydroxymethylpyrimidine kinase / phosphomethylpyrimidine kinase / thiamine-phosphate diphosphorylase: thiE (ABHF91_08755).
Step 8: 4-Amino-5-hydroxymethyl-2-methylpyrimidine diphosphate + 2-(2-Carboxy-4-methylthiazol-5-yl)ethyl phosphate => Thiamin monophosphate. 4-Amino-5-hydroxymethyl-2-methylpyrimidine diphosphate + 2-(2-Carboxy-4-methylthiazol-5-yl)ethyl phosphate <=> Thiamin monophosphate + Diphosphate + CO2 (R10712, EC 2.5.1.3). Catalysed by hydroxymethylpyrimidine kinase / phosphomethylpyrimidine kinase / thiamine-phosphate diphosphorylase: thiE.
Step 9: Thiamin monophosphate => Thiamin diphosphate. ATP + Thiamin monophosphate <=> ADP + Thiamin diphosphate (R00617, EC 2.7.4.16). Catalysed by thiamine-monophosphate kinase: thiL (ABHF91_13520).

[Reaction sequence 2 (genes listed for only part of it)]
Step 1: 5-(2-Hydroxyethyl)-4-methylthiazole => 4-Methyl-5-(2-phosphooxyethyl)thiazole. Reaction R04448. No gene is listed for this step.
Step 2: New starting compound: 4-Amino-5-hydroxymethyl-2-methylpyrimidine => 4-Amino-2-methyl-5-(phosphooxymethyl)pyrimidine. ATP + 4-Amino-5-hydroxymethyl-2-methylpyrimidine <=> ADP + 4-Amino-2-methyl-5-(phosphooxymethyl)pyrimidine (R03471, EC 2.7.1.49). Catalysed by hydroxymethylpyrimidine kinase / phosphomethylpyrimidine kinase / thiamine-phosphate diphosphorylase: thiE.
Step 3: 4-Amino-2-methyl-5-(phosphooxymethyl)pyrimidine => 4-Amino-5-hydroxymethyl-2-methylpyrimidine diphosphate. Reaction R04509 (thiE), as in step 7 of reaction sequence 1.
Step 4: 4-Amino-5-hydroxymethyl-2-methylpyrimidine diphosphate + 4-Methyl-5-(2-phosphooxyethyl)thiazole => Thiamin monophosphate. 4-Amino-5-hydroxymethyl-2-methylpyrimidine diphosphate + 4-Methyl-5-(2-phosphooxyethyl)thiazole <=> Diphosphate + Thiamin monophosphate (R03223, EC 2.5.1.3). Catalysed by hydroxymethylpyrimidine kinase / phosphomethylpyrimidine kinase / thiamine-phosphate diphosphorylase: thiE.

[Further reactions]
* Thiamin monophosphate => Thiamine. Thiamin monophosphate + H2O <=> Thiamine + Orthophosphate (R02135, EC 3.1.3.1, 3.1.3.100). Catalysed by alkaline phosphatase: ABHF91_03655, ABHF91_04725, ABHF91_06420, ABHF91_06425; ribosome biogenesis GTPase / thiamine phosphate phosphatase: rsgA (ABHF91_03795).
* Thiamin diphosphate => Thiamin monophosphate. Thiamin diphosphate + H2O <=> Thiamin monophosphate + Orthophosphate (R00615, EC 3.6.1.-). Catalysed by ribosome biogenesis GTPase / thiamine phosphate phosphatase: rsgA.
* Thiamin diphosphate => Thiamin triphosphate. Thiamin diphosphate + ADP <=> Thiamin triphosphate + AMP (R11319, EC 2.7.4.3). Catalysed by adenylate kinase: adk (ABHF91_08805).
* Thiamine => Thiamin monophosphate. ATP + Thiamine <=> ADP + Thiamin monophosphate (R02134, EC 2.7.1.89). Catalysed by thiamine kinase: ABHF91_05970.
* D-Glyceraldehyde 3-phosphate + Pyruvate => 1-Deoxy-D-xylulose 5-phosphate. Pyruvate + D-Glyceraldehyde 3-phosphate <=> 1-Deoxy-D-xylulose 5-phosphate + CO2 (R05636, EC 2.2.1.7). Catalysed by 1-deoxy-D-xylulose-5-phosphate synthase: dxs (ABHF91_13480).
* [Enzyme]-cysteine + L-Cysteine => [Enzyme]-S-sulfanylcysteine. [Enzyme]-cysteine + L-Cysteine <=> [Enzyme]-S-sulfanylcysteine + L-Alanine (R07460, EC 2.8.1.7). Catalysed by cysteine desulfurase: ABHF91_05375, nifS (ABHF91_05640).

This pathway is Thiamine metabolism - Pseudaeromonas aegiceratis.
KEGG pathway pagi00730
Class: Metabolism > Metabolism of cofactors and vitamins
